L-histidine biosynthesis in Meridianimarinicoccus aquatilis

Class: Amino-acid biosynthesis. Proteins placed by automatic annotation (unreviewed entries).

Sub-pathway: L-histidine from 5-phospho-alpha-D-ribose 1-diphosphate
Step 1 of 9: ATP phosphoribosyltransferase (EC 2.4.2.17). Genes: E2L05_00425 (A0A4R6B2L5)
  1-(5-phospho-beta-D-ribosyl)-ATP + diphosphate = 5-phospho-alpha-D-ribose 1-diphosphate + ATP [RHEA:18473]
Step 2 of 9: phosphoribosyl-ATP diphosphatase (EC 3.6.1.31). Genes: hisE (E2L05_09800, A0A4R6AUY6)
  1-(5-phospho-beta-D-ribosyl)-ATP + H2O = 1-(5-phospho-beta-D-ribosyl)-5'-AMP + diphosphate + H(+) [RHEA:22828]
Step 3 of 9: phosphoribosyl-AMP cyclohydrolase (EC 3.5.4.19); phosphoribosyl-ATP diphosphatase (EC 3.6.1.31). Genes: hisI (E2L05_18285, A0A4R6AM25)
  1-(5-phospho-beta-D-ribosyl)-5'-AMP + H2O = 1-(5-phospho-beta-D-ribosyl)-5-[(5-phospho-beta-D-ribosylamino)methylideneamino]imidazole-4-carboxamide [RHEA:20049]
  1-(5-phospho-beta-D-ribosyl)-ATP + H2O = 1-(5-phospho-beta-D-ribosyl)-5'-AMP + diphosphate + H(+) [RHEA:22828]
Step 4 of 9: 1-(5-phosphoribosyl)-5-[(5-phosphoribosylamino)methylideneamino]imidazole-4-carboxamide isomerase (EC 5.3.1.16). Genes: hisA (E2L05_18870, A0A4R6AKE5)
  1-(5-phospho-beta-D-ribosyl)-5-[(5-phospho-beta-D-ribosylamino)methylideneamino]imidazole-4-carboxamide = 5-[(5-phospho-1-deoxy-D-ribulos-1-ylimino)methylamino]-1-(5-phospho-beta-D-ribosyl)imidazole-4-carboxamide [RHEA:15469]
Step 5 of 9: imidazole glycerol-phosphate synthase (EC 4.3.2.10). Genes: hisF (E2L05_09795, A0A4V3BBR6), hisF (E2L05_08825, A0A4V6PPF1)
  5-[(5-phospho-1-deoxy-D-ribulos-1-ylimino)methylamino]-1-(5-phospho-beta-D-ribosyl)imidazole-4-carboxamide + L-glutamine = D-erythro-1-(imidazol-4-yl)glycerol 3-phosphate + 5-amino-1-(5-phospho-beta-D-ribosyl)imidazole-4-carboxamide + L-glutamate + H(+) [RHEA:24793]
Step 5 of 9: imidazole glycerol-phosphate synthase (EC 4.3.2.10); glutaminase (EC 3.5.1.2). Genes: hisH (E2L05_18860, A0A4R6AKW6), hisH (E2L05_08830, A0A4R6AV86)
  5-[(5-phospho-1-deoxy-D-ribulos-1-ylimino)methylamino]-1-(5-phospho-beta-D-ribosyl)imidazole-4-carboxamide + L-glutamine = D-erythro-1-(imidazol-4-yl)glycerol 3-phosphate + 5-amino-1-(5-phospho-beta-D-ribosyl)imidazole-4-carboxamide + L-glutamate + H(+) [RHEA:24793]
  L-glutamine + H2O = L-glutamate + NH4(+) [RHEA:15889]
Step 6 of 9: imidazoleglycerol-phosphate dehydratase (EC 4.2.1.19). Genes: hisB (E2L05_18855, A0A4R6AQA3)
  D-erythro-1-(imidazol-4-yl)glycerol 3-phosphate = 3-(imidazol-4-yl)-2-oxopropyl phosphate + H2O [RHEA:11040]
Step 7 of 9: histidinol-phosphate transaminase (EC 2.6.1.9). Genes: hisC (E2L05_02065, A0A4R6B427)
  L-histidinol phosphate + 2-oxoglutarate = 3-(imidazol-4-yl)-2-oxopropyl phosphate + L-glutamate [RHEA:23744]
Step 9 of 9: histidinol dehydrogenase (EC 1.1.1.23). Genes: hisD (E2L05_09930, A0A4R6ATK9)
  L-histidinol + 2 NAD(+) + H2O = L-histidine + 2 NADH + 3 H(+) [RHEA:20641]
